A KEGG organism pathway
Organism: Trichoderma asperellum (Eukaryotes > Fungi > Ascomycetes > Sordariomycetes)
The steps and any description are KEGG's general ones. This genome's genes are matched to them by orthology.

## Genes
* SSB1 (36608484): heat shock 70kDa protein 1/6/8 [K03283]
* HSPS1 (36618992): heat shock 70kDa protein 1/6/8 [K03283]
* PRP45 (36608170): SNW domain-containing protein 1 [K06063]
* CYP3 (36618162): peptidyl-prolyl isomerase H (cyclophilin H) [K09567; EC 5.2.1.8]
* TrAFT101_011808 (36612556): pre-mRNA-processing factor 19 [K10599; EC 2.3.2.27]
* TrAFT101_008289 (36616328): small nuclear ribonucleoprotein B and B' [K11086]
* SMD1 (36611469): small nuclear ribonucleoprotein D1 [K11087]
* SMD3 (36619487): small nuclear ribonucleoprotein D3 [K11088]
* LEA1 (36610626): U2 small nuclear ribonucleoprotein A' [K11092]
* TrAFT101_012017 (36611396): U1 small nuclear ribonucleoprotein 70kDa [K11093]
* TrAFT101_007673 (36616777): U2 small nuclear ribonucleoprotein B'' [K11094]
* TrAFT101_006883 (36619035): U1 small nuclear ribonucleoprotein C [K11095]
* SMD2 (36608155): small nuclear ribonucleoprotein D2 [K11096]
* TrAFT101_011582 (36611036): small nuclear ribonucleoprotein E [K11097]
* TrAFT101_002161 (36611985): small nuclear ribonucleoprotein F [K11098]
* SMG1 (36617006): small nuclear ribonucleoprotein G [K11099]
* TrAFT101_001978 (36607992): U4/U6.U5 tri-snRNP-associated protein 1 [K11984]
* LSM2 (36609976): U6 snRNA-associated Sm-like protein LSm2 [K12621]
* LSM3 (36609114): U6 snRNA-associated Sm-like protein LSm3 [K12622]
* LSM4 (36617789): U6 snRNA-associated Sm-like protein LSm4 [K12623]
* LSM5 (36608223): U6 snRNA-associated Sm-like protein LSm5 [K12624]
* LSM6 (36607253): U6 snRNA-associated Sm-like protein LSm6 [K12625]
* LSM7 (36607397): U6 snRNA-associated Sm-like protein LSm7 [K12626]
* TrAFT101_001662 (36617931): U6 snRNA-associated Sm-like protein LSm8 [K12627]
* TrAFT101_001660 (36613381): U4/U6 small nuclear ribonucleoprotein PRP4 [K12662]
* CYP1 (36611115): peptidyl-prolyl cis-trans isomerase-like 1 [K12733; EC 5.2.1.8]
* PRP5 (36618342): ATP-dependent RNA helicase DDX46/PRP5 [K12811; EC 5.6.2.7]
* SUB2 (36614636): ATP-dependent RNA helicase UAP56/SUB2 [K12812; EC 5.6.2.7]
* CDC28 (36612288): pre-mRNA-splicing factor ATP-dependent RNA helicase DHX16 [K12813; EC 5.6.2.6]
* TrAFT101_003961 (90966422): pre-mRNA-splicing factor ATP-dependent RNA helicase DHX38/PRP16 [K12815; EC 5.6.2.6]
* TrAFT101_011492 (36610373): pre-mRNA-splicing factor 18 [K12817]
* TrAFT101_009665 (36616428): ATP-dependent RNA helicase DHX8/PRP22 [K12818; EC 5.6.2.6]
* SLU7 (36615795): pre-mRNA-processing factor SLU7 [K12819]
* PRP43 (36607312): pre-mRNA-splicing factor ATP-dependent RNA helicase DHX15/PRP43 [K12820; EC 5.6.2.6]
* TrAFT101_009617 (90967063): pre-mRNA-splicing factor ATP-dependent RNA helicase DHX15/PRP43 [K12820; EC 5.6.2.6]
* TrAFT101_003742 (36611432): pre-mRNA-processing factor 40 [K12821]
* DBP2 (36611842): ATP-dependent RNA helicase DDX5/DBP2 [K12823; EC 5.6.2.7]
* TrAFT101_000469 (36607569): splicing factor 3A subunit 1 [K12825]
* TrAFT101_007199 (36618582): splicing factor 3A subunit 2 [K12826]
* TrAFT101_008435 (36610784): splicing factor 3A subunit 3 [K12827]
* PRP10 (36615651): splicing factor 3B subunit 1 [K12828]
* TrAFT101_010160 (36618069): splicing factor 3B subunit 2 [K12829]
* MSP5 (36607087): splicing factor 3B subunit 3 [K12830]
* TrAFT101_008831 (36614861): splicing factor 3B subunit 4 [K12831]
* TrAFT101_000474 (36609999): splicing factor 3B subunit 5 [K12832]
* TrAFT101_001580 (36608002): pre-mRNA branch site protein p14 [K12833]
* TrAFT101_001709 (36611914): PHD finger-like domain-containing protein 5A [K12834]
* TrAFT101_003666 (36614122): splicing factor U2AF 35 kDa subunit [K12836]
* TrAFT101_003816 (36607331): splicing factor U2AF 65 kDa subunit [K12837]
* TrAFT101_002873 (36607599): survival of motor neuron-related-splicing factor 30 [K12839]
* TrAFT101_006017 (36613957): splicing factor 45 [K12840]
* TrAFT101_002640 (36613242): U2-associated protein SR140 [K12842]
* TrAFT101_011311 (36609794): U4/U6 small nuclear ribonucleoprotein PRP3 [K12843]
* TrAFT101_003420 (36615712): U4/U6 small nuclear ribonucleoprotein PRP31 [K12844]
* SNU13 (36610581): U4/U6 small nuclear ribonucleoprotein SNU13 [K12845]
* TrAFT101_008781 (36613662): U4/U6.U5 tri-snRNP-associated protein 2 [K12847]
* TrAFT101_009810 (36613832): pre-mRNA-splicing factor 38A [K12849]
* TrAFT101_005916 (36613568): 116 kDa U5 small nuclear ribonucleoprotein component [K12852]
* TrAFT101_007173 (36612778): pre-mRNA-splicing helicase BRR2 [K12854; EC 5.6.2.6]
* TrAFT101_006041 (36616533): pre-mRNA-processing factor 6 [K12855]
* PRPF8 (36616987): pre-mRNA-processing factor 8 [K12856]
* TrAFT101_002487 (36611723): Prp8 binding protein [K12857]
* PRP28 (36617638): ATP-dependent RNA helicase DDX23/PRP28 [K12858; EC 5.6.2.7]
* DIM1 (36612439): U5 snRNP protein, DIM1 family [K12859]
* CEF1 (36617769): pre-mRNA-splicing factor CDC5/CEF1 [K12860]
* TrAFT101_004163 (36611415): pre-mRNA-splicing factor SPF27 [K12861]
* PRP46 (36619023): pleiotropic regulator 1 [K12862]
* CWC15 (36618091): protein CWC15 [K12863]
* TrAFT101_002503 (36607714): beta-catenin-like protein 1 [K12864]
* MSP41 (36612301): pre-mRNA-splicing factor SYF1 [K12867]
* SYF2 (36613487): pre-mRNA-splicing factor SYF2 [K12868]
* CLF1 (36610580): crooked neck [K12869]
* ISY1 (36618627): pre-mRNA-splicing factor ISY1 [K12870]
* TrAFT101_006941 (36615240): coiled-coil domain-containing protein 12 [K12871]
* SLT11 (36614198): pre-mRNA-splicing factor RBM22/SLT11 [K12872]
* TrAFT101_001862 (36614673): bud site selection protein 31 [K12873]
* TrAFT101_011148 (36609278): intron-binding protein aquarius [K12874]
* RBM8A (36610857): RNA-binding protein 8A [K12876]
* MNH1 (36616846): protein mago nashi [K12877]
* TrAFT101_011147 (36617127): THO complex subunit 1 [K12878]
* TrAFT101_009720 (36613848): THO complex subunit 2 [K12879]
* TrAFT101_003409 (36618816): THO complex subunit 3 [K12880]
* TrAFT101_007324 (36612197): THO complex subunit 4 [K12881]
* TrAFT101_003672 (36613162): THO complex subunit 4 [K12881]
* CBP20 (36615388): nuclear cap-binding protein subunit 2 [K12883]
* FAL1 (36619296): ATP-dependent RNA helicase [K13025; EC 5.6.2.7]
* BBP1 (36612596): splicing factor 1 [K13095]
* TrAFT101_005152 (36618233): pre-mRNA-splicing factor CWC26 [K13106]
* TrAFT101_009829 (36610810): RNA-binding motif protein, X-linked 2 [K13107]
* TrAFT101_003004 (36607801): smad nuclear-interacting protein 1 [K13108]
* TrAFT101_003384 (36618817): THO complex subunit 5 [K13174]
* CWC25 (90967209): pre-mRNA-splicing factor CWC25 [K28450]
* TrAFT101_009966 (36607027): pre-mRNA-splicing factor SPP2 [K28512]
* TrAFT101_009000 (36619155): splicing factor YJU2 [K28527]

Name of this pathway: Spliceosome - Trichoderma asperellum
KEGG pathway tasp03040
Class: Genetic Information Processing > Transcription

After transcription, eukaryotic mRNA precursors contain protein-coding exons and noncoding introns. In the following splicing, introns are excised and exons are joined by a macromolecular complex, the spliceosome. The standard spliceosome is made up of five small nuclear ribonucleoproteins (snRNPs), U1, U2, U4, U5, and U6 snRNPs, and several spliceosome-associated proteins (SAPs). Spliceosomes are not a simple stable complex, but a dynamic family of particles that assemble on the mRNA precursor and help fold it into a conformation that allows transesterification to proceed. Various spliceosome forms (e.g. A-, B- and C-complexes) have been identified.
